Organism: Draconibacterium halophilum. Proteins placed by automatic annotation (unreviewed entries).

Sub-pathway: L-histidine from 5-phospho-alpha-D-ribose 1-diphosphate
Step 1 of 9: ATP phosphoribosyltransferase (EC 2.4.2.17). Genes: hisG (G0Q07_08925, A0A6C0RD62)
  1-(5-phospho-beta-D-ribosyl)-ATP + diphosphate = 5-phospho-alpha-D-ribose 1-diphosphate + ATP [RHEA:18473]
Step 3 of 9: phosphoribosyl-AMP cyclohydrolase (EC 3.5.4.19); phosphoribosyl-ATP diphosphatase (EC 3.6.1.31). Genes: hisI (G0Q07_18990, A0A6C0RGV9)
  1-(5-phospho-beta-D-ribosyl)-5'-AMP + H2O = 1-(5-phospho-beta-D-ribosyl)-5-[(5-phospho-beta-D-ribosylamino)methylideneamino]imidazole-4-carboxamide [RHEA:20049]
  1-(5-phospho-beta-D-ribosyl)-ATP + H2O = 1-(5-phospho-beta-D-ribosyl)-5'-AMP + diphosphate + H(+) [RHEA:22828]
Step 5 of 9: imidazole glycerol-phosphate synthase (EC 4.3.2.10). Genes: hisF (G0Q07_18985, A0A6C0RHR8)
  5-[(5-phospho-1-deoxy-D-ribulos-1-ylimino)methylamino]-1-(5-phospho-beta-D-ribosyl)imidazole-4-carboxamide + L-glutamine = D-erythro-1-(imidazol-4-yl)glycerol 3-phosphate + 5-amino-1-(5-phospho-beta-D-ribosyl)imidazole-4-carboxamide + L-glutamate + H(+) [RHEA:24793]
Step 5 of 9: imidazole glycerol-phosphate synthase (EC 4.3.2.10); glutaminase (EC 3.5.1.2). Genes: hisH (G0Q07_08885, A0A6C0RDL0)
  5-[(5-phospho-1-deoxy-D-ribulos-1-ylimino)methylamino]-1-(5-phospho-beta-D-ribosyl)imidazole-4-carboxamide + L-glutamine = D-erythro-1-(imidazol-4-yl)glycerol 3-phosphate + 5-amino-1-(5-phospho-beta-D-ribosyl)imidazole-4-carboxamide + L-glutamate + H(+) [RHEA:24793]
  L-glutamine + H2O = L-glutamate + NH4(+) [RHEA:15889]
Step 6 of 9: imidazoleglycerol-phosphate dehydratase (EC 4.2.1.19); histidinol-phosphatase (EC 3.1.3.15). Genes: hisB (G0Q07_08905, A0A6C0RIJ0)
  D-erythro-1-(imidazol-4-yl)glycerol 3-phosphate = 3-(imidazol-4-yl)-2-oxopropyl phosphate + H2O [RHEA:11040]
  L-histidinol phosphate + H2O = L-histidinol + phosphate [RHEA:14465]
Step 7 of 9: histidinol-phosphate transaminase (EC 2.6.1.9). Genes: hisC (G0Q07_08910, A0A6C0RCK8)
  L-histidinol phosphate + 2-oxoglutarate = 3-(imidazol-4-yl)-2-oxopropyl phosphate + L-glutamate [RHEA:23744]
Step 9 of 9: histidinol dehydrogenase (EC 1.1.1.23). Genes: hisD (G0Q07_08920, A0A6C0RFJ4)
  L-histidinol + 2 NAD(+) + H2O = L-histidine + 2 NADH + 3 H(+) [RHEA:20641]

Pathway: L-histidine biosynthesis (amino-acid biosynthesis) in Draconibacterium halophilum.
